MapMan bin: Cell cycle organisation > cytokinesis > phragmoplast disassembly > NACK-PQR signalling pathway > microtubule-destabilizing kinesin (NACK)
Species: Digitaria exilis
Database: MapMan bin assignment (PLAZA 5.0)
Identifier: 13.4.4.1.1
Parent bin: Cell cycle organisation > cytokinesis > phragmoplast disassembly > NACK-PQR signalling pathway

Genes assigned to this bin (1):
- Dexi9B01G0004930
